Organism: Halopseudomonas salegens. Proteins placed by automatic annotation (unreviewed entries).

Sub-pathway: protoheme from protoporphyrin-IX
Step 1 of 1: protoporphyrin ferrochelatase (EC 4.98.1.1); coproporphyrin ferrochelatase (EC 4.99.1.9). Genes: hemH (SAMN05216210_2396, A0A1H2GLQ6)
  heme b + 2 H(+) = protoporphyrin IX + Fe(2+) [RHEA:22584]
  Fe-coproporphyrin III + 2 H(+) = coproporphyrin III + Fe(2+) [RHEA:49572]

Not placed at a step:
Other members. Genes: SAMN05216210_0266 (A0A1H2E2Z6)

Pathway: protoheme biosynthesis (porphyrin-containing compound metabolism) in Halopseudomonas salegens.
